biotin-carboxyl carrier protein assembly in Fistulifera solaris
Subsystem of phaeogem Fistulifera solaris, a genome-scale metabolic model of Fistulifera solaris. It holds 4 reactions and 27 genes.

1. Biotin holoenzyme synthetase
   a [biotin carboxyl-carrier protein]-L-lysine + biotin + ATP -> diphosphate + AMP + a [biotin carboxyl-carrier protein]-N6-biotinyl-L-lysine + H+  (cytosol)
   Genes: (FisN_29Hh040 and FisN_29Lh040) or (FisN_11Hh306 and FisN_11Lh306) or (FisN_11Lh230 and FisN_11Hh230)

2. RXN-7101
   2 a [biotin carboxyl-carrier protein]-N6-biotinyl-L-lysine -> a [biotin carboxyl-carrier-protein dimer]-N6-biotinyl-L-lysine  (cytosol)

3. acetyl-CoA carboxylase / biotin carboxylase 1
   hydrogencarbonate + a [biotin carboxyl-carrier-protein dimer]-N6-biotinyl-L-lysine + ATP -> phosphate + a [carboxyl-carrier protein dimer]-N6-carboxybiotinyl-L-lysine + ADP + H+  (cytosol)
   Genes: (FisN_22Lh187 and FisN_39Lh002 and FisN_22Hh187 and FisN_39Hh002) or (FisN_3Hh479 and FisN_3Lh479) or (FisN_19Lh141 and FisN_19Hh141) or (FisN_25Hh031 and FisN_25Lh031) or (FisN_2Hh013 and FisN_2Hu028 and FisN_2Lh013)

4. acetyl-CoA carboxylase / biotin carboxylase 1
   acetyl-CoA + a [carboxyl-carrier protein dimer]-N6-carboxybiotinyl-L-lysine -> malonyl-CoA + a [biotin carboxyl-carrier-protein dimer]-N6-biotinyl-L-lysine  (cytosol)
   Genes: (FisN_3Hh479 and FisN_3Lh479) or (FisN_4Lh117 and FisN_4Hh117) or (FisN_19Lh141 and FisN_19Hh141) or (FisN_3Hh371 and FisN_3Lh371) or (FisN_22Lh187 and FisN_39Lh002 and FisN_22Hh187 and FisN_39Hh002) or (FisN_2Lh071 and FisN_2Hh071) or (FisN_15Lh062 and FisN_15Hh062)